# Chromatin organisation > post-translational histone modification > histone deacetylation > HD1 histone deacetylase family

Organism: Oryza sativa Kitaake
Source: MapMan bin assignment (PLAZA 5.0)

Chromatin organisation > post-translational histone modification > histone deacetylation > HD1 histone deacetylase family > class-I histone deacetylase activities (19):
- OsKitaake11g064800
- OsKitaake04g118600
- OsKitaake05g000500
- OsKitaake01g223400
- OsKitaake06g196700
- OsKitaake04g025400
- OsKitaake08g122100
- OsKitaake05g176500
- OsKitaake02g089000
- OsKitaake07g109600
- OsKitaake05g020266
- OsKitaake02g088600
- OsKitaake10g069300
- OsKitaake02g389100
- OsKitaake11g064432
- OsKitaake05g176600
- OsKitaake02g017700
- OsKitaake01g115200
- OsKitaake07g139900

Chromatin organisation > post-translational histone modification > histone deacetylation > HD1 histone deacetylase family > class-II histone deacetylase (5):
- OsKitaake07g043000
- OsKitaake07g219600
- OsKitaake05g176600
- OsKitaake12g058700
- OsKitaake05g176500

Chromatin organisation > post-translational histone modification > histone deacetylation > HD1 histone deacetylase family > class-III histone deacetylase (1):
OsKitaake06g191900

Identifier: 12.3.2.1
Parent bin: Chromatin organisation > post-translational histone modification > histone deacetylation
Child terms with annotated genes: Chromatin organisation > post-translational histone modification > histone deacetylation > HD1 histone deacetylase family > class-I histone deacetylase activities (19); Chromatin organisation > post-translational histone modification > histone deacetylation > HD1 histone deacetylase family > class-II histone deacetylase (5); Chromatin organisation > post-translational histone modification > histone deacetylation > HD1 histone deacetylase family > class-III histone deacetylase (1)
